EMBL GEMs Hyphomicrobium facile DSM 1565: Murein Biosynthesis
Organism: Hyphomicrobium facile DSM 1565
12 reactions and 10 genes.
The model file names no subsystems; reactions are grouped by the subsystem or pathway that their identifiers have in BiGG, VMH, KEGG or MetaCyc, so a group may be only a fragment of its pathway.

reaction | equation | compartment | EC | gene rule | PMID
Murein D,D-carboxypeptidase (murein5p3p) (periplasm) | H2O + Two linked disacharide pentapeptide and tripeptide murein units (uncrosslinked, middle of chain) → D-Alanine + Two linked disacharide tetrapeptide and tripeptide murein units (uncrosslinked, middle of chain) | periplasm | 3.4.16.4 | WP_092864847.1 or WP_092866013.1 or WP_092869494.1 | -
Murein L,D-carboxypeptidase (murein4p3p) (periplasm) | H2O + Two linked disacharide tetrapeptide and tripeptide murein units (uncrosslinked, middle of chain) → D-Alanine + Two linked disacharide tripeptide murein units (uncrosslinked, middle of chain) | periplasm | 3.4.17.13 | - | -
Murein polymerizing transglycosylase | 2 Undecaprenyl-diphospho-N-acetylmuramoyl-(N-acetylglucosamine)-L-ala-D-glu-meso-2,6-diaminopimeloyl-D-ala-D-ala [cytosol] → 2 H+ [cytosol] + 2 Undecaprenyl diphosphate [cytosol] + Two linked disacharide pentapeptide murein units (uncrosslinked, middle of chain) [periplasm] | several | - | WP_092862500.1 or WP_092866007.1 or WP_092866067.1 or WP_092867908.1 or (WP_092866007.1 and WP_092868929.1) | -
Murein crosslinking transpeptidase 1A:(A2pm->D-ala) (periplasm) | Two linked disacharide pentapeptide murein units (uncrosslinked, middle of chain) → D-Alanine + Two disacharide linked murein units, pentapeptide crosslinked tetrapeptide (A2pm->D-ala) (middle of chain) | periplasm | - | WP_092865525.1 or WP_092866067.1 | -
Murein D,D-carboxypeptidase (murein5px4p) (periplasm) | H2O + Two disacharide linked murein units, pentapeptide crosslinked tetrapeptide (A2pm->D-ala) (middle of chain) → D-Alanine + Two disacharide linked murein units, tetrapeptide corsslinked tetrapeptide (A2pm->D-ala) (middle of chain) | periplasm | 3.4.16.4 | WP_092864847.1 or WP_092866013.1 or WP_092869494.1 | -
Murein crosslinking transpeptidase 1B:(A2pm->A2pm) (periplasm) | Two linked disacharide pentapeptide murein units (uncrosslinked, middle of chain) → D-Alanyl-D-alanine + Two disacharide linked murein units, pentapeptide corsslinked tripeptide (A2pm->A2pm) (middle of chain) | periplasm | - | WP_092865525.1 | -
Murein D,D-carboxypeptidase (murein5p5p) (periplasm) | H2O + Two linked disacharide pentapeptide murein units (uncrosslinked, middle of chain) → D-Alanine + Two linked disacharide pentapeptide and tetrapeptide murein units (uncrosslinked, middle of chain) | periplasm | 3.4.16.4 | WP_092864847.1 or WP_092866013.1 or WP_092869494.1 | -
Murein D,D-carboxypeptidase (murein5p4p) (periplasm) | H2O + Two linked disacharide pentapeptide and tetrapeptide murein units (uncrosslinked, middle of chain) → D-Alanine + Two linked disacharide tetrapeptide murein units (uncrosslinked, middle of chain) | periplasm | 3.4.16.4 | WP_092864847.1 or WP_092866013.1 or WP_092869494.1 | -
Murein L,D-carboxypeptidase (murein4p4p) (periplasm) | H2O + Two linked disacharide tetrapeptide murein units (uncrosslinked, middle of chain) → D-Alanine + Two linked disacharide tetrapeptide and tripeptide murein units (uncrosslinked, middle of chain) | periplasm | 3.4.17.13 | - | -
Murein polymerizing transglycosylase 2 (three linked units) | Undecaprenyl-diphospho-N-acetylmuramoyl-(N-acetylglucosamine)-L-ala-D-glu-meso-2,6-diaminopimeloyl-D-ala-D-ala [cytosol] + Two linked disacharide pentapeptide murein units (uncrosslinked, middle of chain) [periplasm] → H+ [cytosol] + Undecaprenyl diphosphate [cytosol] + Three linked disacharide pentapeptide murein units (uncrosslinked, middle of chain) [periplasm] | several | - | WP_092866007.1 or WP_092868336.1 or (WP_092866007.1 and WP_092868929.1) | -
Murein crosslinking transpeptidase 1A:(A2pm->D-ala) (periplasm) | Three linked disacharide pentapeptide murein units (uncrosslinked, middle of chain) → 2 D-Alanine + Three disacharide linked murein units (pentapeptide crosslinked tetrapeptide (A2pm->D-ala) tetrapeptide corsslinked tetrapeptide (A2pm->D-ala)) (middle of chain) | periplasm | - | WP_092865525.1 or WP_092866067.1 | -
Murein D,D-carboxypeptidase (murein5px4px4p) (periplasm) | H2O + Three disacharide linked murein units (pentapeptide crosslinked tetrapeptide (A2pm->D-ala) tetrapeptide corsslinked tetrapeptide (A2pm->D-ala)) (middle of chain) → D-Alanine + Three disacharide linked murein units (tetrapeptide crosslinked tetrapeptide (A2pm->D-ala) & tetrapeptide corsslinked tetrapeptide (A2pm->D-ala)) (middle of chain) | periplasm | 3.4.16.4 | WP_092864847.1 or WP_092866013.1 or WP_092869494.1 | -

Genes: WP_092865525.1, WP_092866067.1, WP_092864847.1, WP_092866013.1, WP_092869494.1, WP_092862500.1, WP_092866007.1, WP_092867908.1, WP_092868929.1, WP_092868336.1